Organism: Daucus carota
Source: MapMan bin assignment (PLAZA 5.0)

Genes assigned to this bin (1):
- DCAR_026457

MapMan bin: Cell wall organisation > sporopollenin > biosynthesis > acyl-CoA synthetase (ACS5)
Identifier: 21.8.1.3
Parent bin: Cell wall organisation > sporopollenin > biosynthesis
